# Protein translocation > mitochondrion > inner mitochondrion membrane TIM translocation system > phosphatase component Tim50

Organism: Lupinus albus
Source: MapMan bin assignment (PLAZA 5.0)

Genes assigned to this bin (1):
- Lalb_Chr17g0348911

Identifier: 23.2.3.7
Parent bin: Protein translocation > mitochondrion > inner mitochondrion membrane TIM translocation system
